Polypeptide chain elongation in Ferrovibrio terrae

Class: Protein biosynthesis. Proteins placed by automatic annotation (unreviewed entries).

Other members. Genes: efp (FNB15_11120, A0A516H1Y9)
